Aminobenzoate degradation in Planococcus chinensis
Subsystem of 272917.10 (emmamglass/ProbioticsAndWomensHealth), a genome-scale metabolic model of Planococcus chinensis. It holds 6 reactions and 16 genes.
The model file names no subsystems; reactions are grouped by the subsystem or pathway that their identifiers have in BiGG, VMH, KEGG or MetaCyc, so a group may be only a fragment of its pathway.
Gene identifiers with a prefix, such as phr:C6569_00880, appear to be sequence matches in KEGG and can belong to other species.

- o-Nitrobenzoate + 2 NADPH + 2 H+ <-> o-Hydroxylaminobenzoate + H2O + 2 NADP in the cytosol. rxn07541 (EC 1.7.1.-), encoded by ag:BAF56676.
- Vanillin + H2O + NAD <-> Vanillate + NADH + 2 H+ in the cytosol. vanillin:NAD oxidoreductase (EC 1.2.1.67), encoded by phr:C6569_00880 or pfae:AJGP001_08870 or pstg:E8M01_18255.
- (S)-Mandelate + FMN <-> FMNH2 + Benzoylformate in the cytosol. (S)-2-Hydroxy-2-Phenylacetate:Acceptor 2-Oxidoreductase (EC 1.1.99.31), encoded by bhm:D558_0941.
- 3-Hydroxy-5-oxohexanoate + Acetyl-CoA <-> 3-Hydroxy-5-oxohexanoyl-CoA + Acetate in the cytosol. 3-hydroxy-5-oxohexanoyl-CoA:acetate CoA-transferase (EC 2.8.3.-, 2.8.3.8), encoded by pgq:FK545_06335.
- Benzamide + H2O -> NH3 + Benzoate in the cytosol. Acylamide aminohydrolase (EC 3.5.1.4), encoded by pgq:FK545_04840 or pgq:FK545_11985 or lagg:B0E33_10030 or pjd:Pjdr2_0528 or pgq:FK545_02520 or paea:R70723_07540 or ppla:BBI15_00440 or fbt:D770_25305 or vei:Veis_0353.
- 4-Nitrophenyl phosphate + H2O <-> PNP + Phosphate in the cytosol. 4-Nitrophenylphosphatase (EC 3.1.3.1, 3.1.3.2, 3.1.3.41), encoded by pgq:FK545_14000.

Genes: ag:BAF56676, phr:C6569_00880, pfae:AJGP001_08870, pstg:E8M01_18255, bhm:D558_0941, pgq:FK545_06335, pgq:FK545_04840, pgq:FK545_11985, lagg:B0E33_10030, pjd:Pjdr2_0528, pgq:FK545_02520, paea:R70723_07540, ppla:BBI15_00440, fbt:D770_25305, vei:Veis_0353, pgq:FK545_14000